# PH01000206G0250 targets

Organism: Phyllostachys heterocycla
Source: PlantRegMap
Method: promoter motif matches that lie in conserved elements or pass the FunTFBS conservation filter

Targets with a functional binding site (FunTFBS) (12):
PH01003243G0070, PH01000645G0210, PH01002971G0130, PH01001318G0290, PH01000287G1110, PH01000212G0790, PH01000045G1370, PH01000878G0460, PH01001601G0390, PH01000362G0370, PH01001601G0380, PH01000216G0790

Targets with a motif in a conserved element (36):
PH01000036G1110, PH01000049G0490, PH01000058G0590, PH01000058G2010, PH01000091G0880, PH01000149G0850, PH01000198G0970, PH01000256G0230, PH01000274G0230, PH01000276G0880, PH01000300G0900, PH01000308G0120, PH01000358G0650, PH01000461G0050, PH01000478G0180, PH01000493G0150, PH01000556G0620, PH01000723G0180, PH01000871G0650, PH01001016G0290, PH01001024G0220, PH01001109G0380, PH01001183G0400, PH01001184G0320, PH01001332G0400,
PH01001406G0500, PH01001575G0120, PH01001743G0120, PH01002557G0220, PH01002647G0160, PH01003057G0080, PH01003538G0010, PH01003751G0100, PH01004505G0160, PH01005595G0040, PH01007581G0020
